Tricarboxylic acid cycle in Ectopseudomonas toyotomiensis

Class: Carbohydrate metabolism. Proteins placed by automatic annotation (unreviewed entries).

Sub-pathway: succinate from succinyl-CoA (ligase route)
Step 1 of 1: succinate--CoA ligase (ADP-forming) (EC 6.2.1.5); succinate--CoA ligase (GDP-forming) (EC 6.2.1.4). Genes: sucD (SAMN05216177_104383, A0A1I5SQJ5), sucC (SAMN05216177_104384, A0A1I5SQV1)
  succinate + ATP + CoA = succinyl-CoA + ADP + phosphate [RHEA:17661]
  GTP + succinate + CoA = succinyl-CoA + GDP + phosphate [RHEA:22120]

Sub-pathway: fumarate from succinate (eukaryal route)
Step 1 of 1: succinate dehydrogenase (EC 1.3.5.1). Genes: SAMN05216177_104391 (A0A1I5SQX9)
  a quinone + succinate = fumarate + a quinol [RHEA:40523]

Sub-pathway: (S)-malate from fumarate
Step 1 of 1: fumarate hydratase (EC 4.2.1.2). Genes: fumC (SAMN05216177_103156, A0A1I5QVR3), fumC (SAMN05216177_112129, A0A1I5Y2R5)
  (S)-malate = fumarate + H2O [RHEA:12460]

Sub-pathway: oxaloacetate from (S)-malate (quinone route)
Step 1 of 1: malate dehydrogenase (quinone) (EC 1.1.5.4). Genes: mqo (SAMN05216177_107121, A0A1I5V843), mqo (SAMN05216177_111148, A0A1I5XRM4)
  (S)-malate + a quinone = a quinol + oxaloacetate [RHEA:46012]

Sub-pathway: isocitrate from oxaloacetate
Step 1 of 2: citrate synthase (unknown stereospecificity) (EC 2.3.3.16); citrate (Si)-synthase (EC 2.3.3.1). Genes: SAMN05216177_104394 (A0A1I5SRG9)
  oxaloacetate + acetyl-CoA + H2O = citrate + CoA + H(+) [RHEA:16845]
Step 1 of 2: citrate synthase (unknown stereospecificity) (EC 2.3.3.16); citrate (Si)-synthase (EC 2.3.3.1); 2-methylcitrate synthase (EC 2.3.3.5). Genes: SAMN05216177_104347 (A0A1I5SNN0)
  oxaloacetate + acetyl-CoA + H2O = citrate + CoA + H(+) [RHEA:16845]
  propanoyl-CoA + oxaloacetate + H2O = (2S,3S)-2-methylcitrate + CoA + H(+) [RHEA:23780]
Step 2 of 2: aconitate hydratase (EC 4.2.1.3). Genes: SAMN05216177_106162 (A0A1I5UDR2)
  citrate = D-threo-isocitrate [RHEA:10336]
Step 2 of 2: aconitate hydratase (EC 4.2.1.3); 2-methylisocitrate dehydratase (EC 4.2.1.99). Genes: SAMN05216177_1042 (A0A1I5S019)
  citrate = D-threo-isocitrate [RHEA:10336]
  (2S,3R)-3-hydroxybutane-1,2,3-tricarboxylate = 2-methyl-cis-aconitate + H2O [RHEA:17941]

Not placed at a step:
Other members. Genes: SAMN05216177_104392 (A0A1I5SR80)
